DUMP biosynthesis in Paecilomyces variotii No. 5

Class: Pyrimidine metabolism. Proteins placed by automatic annotation (unreviewed entries).

Sub-pathway: dUMP from dCTP (dUTP route)
Step 2 of 2: dUTP diphosphatase (EC 3.6.1.23). Genes: PVAR5_1159 (V5FSB0)
  dUTP + H2O = dUMP + diphosphate + H(+) [RHEA:10248]
